L-aspartate degradation I

Organism: Zea mays NC350
Source: MaizeGDB_E2P2_NC350 E2P2 pathway table (computationally predicted pathway/genome database)

Identifier: ASPARTATE-DEG1-PWY
Pathway class: L-aspartate Degradation
Evidence in the reference record: computational

Summary (from the reference record of this pathway):
In prokaryotes and eukaryotes the four-carbon amino acid aspartate is converted to the corresponding keto acid oxaloacetate by transamination using α-ketoglutarate as acceptor of the amino group. This reversible reaction also biosynthesizes aspartate (see pathway L-aspartate biosynthesis). Oxaloacetate is a tricarboxylic acid (TCA) cycle intermediate, as shown in the pathway link. Oxaloacetate can also be converted by phosphoenolpyruvate carboxykinase to phosphoenolpyruvate for use in gluconeogenesis (see pathway gluconeogenesis I). Aspartate is therefore a link between amino acid and carbohydrate metabolism. In addition, aspartate is a precursor for the biosynthesis of many other compounds including lysine, threonine, methionine and NAD+ (see aspartate superpathway and L-aspartate biosynthesis).

There are also several other routes for aspartate degradation. In mammals and most land vertebrates, aspartate can be degraded by entering the urea cycle at the point of citrulline, and is ultimately converted to fumarate (see pathway urea cycle). In another eukaryotic route, aspartate is degraded to malate as part of the reversible malate-aspartate shuttle found in liver, heart and kidney. This is one of several shuttle mechanisms used to transfer electrons from cytosolic NADH produced by glycolysis into the mitochondrion, because NADH itself cannot cross the inner mitochondrial membrane (see pathway L-aspartate degradation II). In prokaryotes, aspartate can be degraded to fumarate by aspartate ammonia-lyase (see pathway L-glutamate degradation II). [Voet04] [Gottschalk86] [Salway04a]

Reaction steps:
1. L-aspartate + 2-oxoglutarate <=> oxaloacetate + L-glutamate (EC 2.6.1.1; ASPAMINOTRANS-RXN)
   enzyme: aspartate transaminase, encoded by Zm00036ab150470, Zm00036ab156340, Zm00036ab244870, Zm00036ab264260, Zm00036ab359290

Genes (5): Zm00036ab150470, Zm00036ab156340, Zm00036ab244870, Zm00036ab264260, Zm00036ab359290
